# Pentose and glucuronate interconversions - Mesorhizobium opportunistum
KEGG pathway mop00040
Organism: Mesorhizobium opportunistum (Prokaryotes > Bacteria > Alphaproteobacteria > Mesorhizobium)
Genes are placed on KEGG's reference pathway by orthology. The organism may not use every step.
Class: Metabolism > Carbohydrate metabolism

[Glucuronate degradation, glucuronate => pyruvate + glyceraldehyde-3P (module M00061, complete in this genome)]
1) D-Glucuronate <=> D-Fructuronate (R01482, EC 5.3.1.12). Catalysed by glucuronate isomerase: Mesop_1213.
2) D-Fructuronate <=> D-Mannonate. D-Mannonate + NAD+ <=> D-Fructuronate + NADH + H+ (R02454, EC 1.1.1.57). Catalysed by fructuronate reductase: Mesop_1212, Mesop_3295.
3) D-Mannonate <=> 2-Dehydro-3-deoxy-D-gluconate. D-Mannonate <=> 2-Dehydro-3-deoxy-D-gluconate + H2O (R05606, EC 4.2.1.8). Catalysed by mannonate dehydratase: Mesop_2654, Mesop_2657.
4) 2-Dehydro-3-deoxy-D-gluconate <=> 2-Dehydro-3-deoxy-6-phospho-D-gluconate. ATP + 2-Dehydro-3-deoxy-D-gluconate <=> ADP + 2-Dehydro-3-deoxy-6-phospho-D-gluconate (R01541, EC 2.7.1.45). Catalysed by 2-dehydro-3-deoxygluconokinase: Mesop_3912.
5) 2-Dehydro-3-deoxy-6-phospho-D-gluconate <=> Pyruvate + D-Glyceraldehyde 3-phosphate. 2-Dehydro-3-deoxy-6-phospho-D-gluconate <=> D-Glyceraldehyde 3-phosphate + Pyruvate (R05605, EC 4.1.2.14). Catalysed by 2-dehydro-3-deoxyphosphogluconate aldolase / (4S)-4-hydroxy-2-oxoglutarate aldolase: Mesop_1950.

[Further reactions]
* UDP-glucose <=> UDP-glucuronate. UDP-glucose + H2O + 2 NAD+ <=> UDP-glucuronate + 2 NADH + 2 H+ (R00286, EC 1.1.1.22). Catalysed by UDPglucose 6-dehydrogenase: Mesop_0240, Mesop_2113.
* Xylitol <=> D-Xylulose. Xylitol + NAD+ <=> D-Xylulose + NADH + H+ (R01896, EC 1.1.1.9). Catalysed by D-xylulose reductase: Mesop_0570.
* D-Xylulose <=> D-Xylulose 5-phosphate. ATP + D-Xylulose <=> ADP + D-Xylulose 5-phosphate (R01639, EC 2.7.1.17). Catalysed by xylulokinase: Mesop_0449.
* D-Glucose 1-phosphate => UDP-glucose. UTP + D-Glucose 1-phosphate <=> Diphosphate + UDP-glucose (R00289, EC 2.7.7.9). Catalysed by UTP--glucose-1-phosphate uridylyltransferase: Mesop_0230, Mesop_1928.
* D-Galacturonate <=> D-Tagaturonate (R01983, EC 5.3.1.12). Catalysed by glucuronate isomerase: Mesop_1213.
* L-Xylulose <=> L-Lyxose (R01906, EC 5.3.1.-). Catalysed by L-rhamnose isomerase / sugar isomerase: Mesop_6594.
* D-Xylonate <=> 2-Dehydro-3-deoxy-D-xylonate. D-Xylonate <=> 2-Dehydro-3-deoxy-D-xylonate + H2O (R02429, EC 4.2.1.82). Catalysed by xylonate dehydratase: Mesop_0133.
* 2,5-Dioxopentanoate => 2-Oxoglutarate. 2,5-Dioxopentanoate + NAD+ + H2O <=> 2-Oxoglutarate + NADH + H+ (R11768, EC 1.2.1.-). Catalysed by alpha-ketoglutaric semialdehyde dehydrogenase: Mesop_0262.
* D-Xylose <=> D-Xylulose (R01432, EC 5.3.1.5). Catalysed by xylose isomerase: Mesop_0447.
* D-Xylulose <=> D-Lyxose (R01898, EC 5.3.1.15). Catalysed by D-lyxose ketol-isomerase: Mesop_4995.
* 5-Dehydro-4-deoxy-D-glucuronate <=> (4S)-4,6-Dihydroxy-2,5-dioxohexanoate (R04383, EC 5.3.1.17). Catalysed by 4-deoxy-L-threo-5-hexosulose-uronate ketol-isomerase: Mesop_1218.
* 4-Deoxy-L-threo-hex-4-enopyranuronate <=> 5-Dehydro-4-deoxy-D-glucuronate (R13196, EC 4.2.99.25). Catalysed by unsaturated pyranuronate lyase: Mesop_1220.
* 2-Dehydro-3-deoxy-D-gluconate <=> (4S)-4,6-Dihydroxy-2,5-dioxohexanoate. 2-Dehydro-3-deoxy-D-gluconate + NAD+ <=> (4S)-4,6-Dihydroxy-2,5-dioxohexanoate + NADH + H+ (R01542, EC 1.1.1.127). Catalysed by 2-dehydro-3-deoxy-D-gluconate 5-dehydrogenase: Mesop_1219.
* D-Ribulose 5-phosphate <=> D-Xylulose 5-phosphate (R01529, EC 5.1.3.1). Catalysed by ribulose-phosphate 3-epimerase: Mesop_0734, Mesop_5823, Mesop_5544.
* D-Ribulose <=> D-Ribulose 5-phosphate. ATP + D-Ribulose <=> ADP + D-Ribulose 5-phosphate (R01526, EC 2.7.1.47). Catalysed by D-ribulokinase: Mesop_0568; D-ribulokinase: Mesop_1527.

[Modules complete in this genome]
* Glucuronate degradation, glucuronate => pyruvate + glyceraldehyde-3P (M00061)
